One subsystem of 2341080.3 (emmamglass/ProbioticsAndWomensHealth), a genome-scale metabolic model of Mycobacterium pseudokansasii: 10 reactions and 21 genes.
The model file names no subsystems; reactions are grouped by the subsystem or pathway that their identifiers have in BiGG, VMH, KEGG or MetaCyc, so a group may be only a fragment of its pathway.
Gene identifiers with a prefix, such as rpb:RPB_1148, appear to be sequence matches in KEGG and can belong to other species.

1. 2-phenyl-1,3-propanediol monocarbamate:NAD+ oxidoreductase, EC 1.1.1.1
   2-Phenyl-1,3-propanediol monocarbamate + NAD ⇌ 3-Carbamoyl-2-phenylpropionaldehyde + NADH + H+  (cytosol)
   Genes: rpb:RPB_1148 or esi:Exig_1536 or gpo:GPOL_c28920 or lbj:LBJ_2359 or efd:EFD32_0104 or mmi:MMAR_0405 or lpil:LIP_2323 or mkn:MKAN_07995 or mkn:MKAN_03160 or pact:CA264_20025 or mkn:MKAN_00545 or hya:HY04AAS1_1631 or mkn:MKAN_11295 or aad:TC41_2683 or bts:Btus_1061 or nfa:NFA_35620

2. 3-carbamoyl-2-phenylpropionaldehyde:NAD+ oxidoreductase, EC 1.2.1.5
   H2O + NAD + 3-Carbamoyl-2-phenylpropionaldehyde ⇌ 3-Carbamoyl-2-phenylpropionic acid + NADH + 2 H+  (cytosol)
   Genes: rhb:NY08_3164

3. 4-hydroxy-5-phenyltetrahydro-1,3-oxazin-2-one:NAD+ oxidoreductase, EC 1.1.1.1
   4-Hydroxy-5-phenyltetrahydro-1,3-oxazin-2-one + NAD → 5-Phenyl-1,3-oxazinane-2,4-dione + NADH + H+  (cytosol)
   Genes: rpb:RPB_1148 or esi:Exig_1536 or gpo:GPOL_c28920 or lbj:LBJ_2359 or efd:EFD32_0104 or mmi:MMAR_0405 or lpil:LIP_2323 or mkn:MKAN_07995 or mkn:MKAN_03160 or pact:CA264_20025 or mkn:MKAN_00545 or hya:HY04AAS1_1631 or mkn:MKAN_11295 or aad:TC41_2683 or bts:Btus_1061 or nfa:NFA_35620

4. alcophosphamide:NAD+ oxidoreductase, EC 1.1.1.1
   Aldophosphamide + NADH + H+ ⇌ Alcophosphamide + NAD  (cytosol)
   Genes: rpb:RPB_1148 or esi:Exig_1536 or gpo:GPOL_c28920 or lbj:LBJ_2359 or efd:EFD32_0104 or mmi:MMAR_0405 or lpil:LIP_2323 or mkn:MKAN_07995 or mkn:MKAN_03160 or pact:CA264_20025 or mkn:MKAN_00545 or hya:HY04AAS1_1631 or mkn:MKAN_11295 or aad:TC41_2683 or bts:Btus_1061 or nfa:NFA_35620

5. 4-Glutathionyl Cyclophosphamide Hydrolase, EC 2.5.1.18
   GSH + Aldophosphamide ⇌ 4-Glutathionyl cyclophosphamide + H2O  (cytosol)
   Genes: synd:KR52_08040

6. carboxyphosphamide:NAD+ oxidoreductase, EC 1.2.1.5
   H2O + NAD + Aldophosphamide ⇌ Carboxyphosphamide + NADH + 2 H+  (cytosol)
   Genes: rhb:NY08_3164

7. carboxyphosphamide:NADP+ oxidoreductase, EC 1.2.1.5
   H2O + NADP + Aldophosphamide ⇌ NADPH + 2 H+ + Carboxyphosphamide  (cytosol)
   Genes: rhb:NY08_3164

8. Demethylcitalopram:Oxygen Oxidoreductase(Deaminating)(Flavin-Containing), EC 1.4.3.4
   Demethylcitalopram + H2O + O2 → Methanamine + Citalopram aldehyde + H2O2  (cytosol)
   Genes: mkn:MKAN_03485 or mkn:MKAN_22055 or mkn:MKAN_07765

9. Citalopram:oxygen oxidoreductase(deaminating)(flavin-containing), EC 1.4.3.4
   Citalopram + H2O + O2 ⇌ (CH3)2NH + H2O2 + Citalopram aldehyde  (cytosol)
   Genes: mkn:MKAN_03485 or mkn:MKAN_22055 or mkn:MKAN_07765

10. Didemethylcitalopram:Oxygen Oxidoreductase(Deaminating)(Flavin-Containing), EC 1.4.3.4
   Didemethylcitalopram + H2O + O2 → NH3 + H2O2 + Citalopram aldehyde  (cytosol)
   Genes: mkn:MKAN_03485 or mkn:MKAN_22055 or mkn:MKAN_07765

Subsystem: Drug metabolism - cytochrome P450